# Solute transport > carrier-mediated transport > IT superfamily > DASS family

Organism: Magnolia biondii
Source: MapMan bin assignment (PLAZA 5.0)

Solute transport > carrier-mediated transport > IT superfamily > DASS family > di-/tricarboxylate transporter (TDT) (1):
MBI19_g06154_MAGBIO

Solute transport > carrier-mediated transport > IT superfamily > DASS family > dicarboxylate:malate antiporter (DIT) (2):
- MBI01_g18880_MAGBIO
- MBI06_g22315_MAGBIO

Identifier: 24.2.7.1
Parent bin: Solute transport > carrier-mediated transport > IT superfamily
Child terms with annotated genes: Solute transport > carrier-mediated transport > IT superfamily > DASS family > di-/tricarboxylate transporter (TDT) (1); Solute transport > carrier-mediated transport > IT superfamily > DASS family > dicarboxylate:malate antiporter (DIT) (2)
